MapMan bin: Solute transport > channels > VIC superfamily > voltage-gated calcium cation channel (TPC)
Species: Ceratophyllum demersum
Database: MapMan bin assignment (PLAZA 5.0)
Identifier: 24.3.2.1
Parent bin: Solute transport > channels > VIC superfamily

Genes assigned to this bin (1):
- CDE06G1319
